MapMan bin: Protein translocation > nucleus > nucleocytoplasmic transport > GTPase (Ran)
Species: Triticum dicoccoides
Database: MapMan bin assignment (PLAZA 5.0)
Identifier: 23.5.1.3
Parent bin: Protein translocation > nucleus > nucleocytoplasmic transport

Genes assigned to this bin (4):
- TRIDC1AG060830
- TRIDC1BG069730
- TRIDC7AG052160
- TRIDC7BG041690
